Pathway: N-Glycan biosynthesis - Nicotiana attenuata (coyote tobacco)
KEGG pathway nau00510
Organism: Nicotiana attenuata (coyote tobacco) (Eukaryotes > Plants > Eudicots > Nightshade family)
Derived from the reference map by orthology, which does not show that the pathway is active here.
Class: Metabolism > Glycan biosynthesis and metabolism

N-glycan precursor biosynthesis (module M00055, complete in this genome)
1) Dolichyl phosphate => N-Acetyl-D-glucosaminyldiphosphodolichol. UDP-N-acetyl-alpha-D-glucosamine + Dolichyl phosphate <=> UMP + N-Acetyl-D-glucosaminyldiphosphodolichol (R05969, EC 2.7.8.15). Catalysed by UDP-N-acetylglucosamine--dolichyl-phosphate N-acetylglucosaminephosphotransferase: 109232436.
2) N-Acetyl-D-glucosaminyldiphosphodolichol => N,N'-Chitobiosyldiphosphodolichol. UDP-N-acetyl-D-glucosamine + N-Acetyl-D-glucosaminyldiphosphodolichol <=> UDP + N,N'-Chitobiosyldiphosphodolichol (R05970, EC 2.4.1.141). Catalysed by beta-1,4-N-acetylglucosaminyltransferase: 109208349, 109241827; beta-1,4-N-acetylglucosaminyltransferase: 109243702, 109207936.
3) N,N'-Chitobiosyldiphosphodolichol => (GlcNAc)2 (Man)1 (PP-Dol)1. GDP-D-mannose + N,N'-Chitobiosyldiphosphodolichol <=> GDP + G00003 (R05972, EC 2.4.1.142). Catalysed by beta-1,4-mannosyltransferase: 109233058.
4) (GlcNAc)2 (Man)1 (PP-Dol)1 => (GlcNAc)2 (Man)2 (PP-Dol)1. GDP-D-mannose + G00003 <=> GDP + G00004 (R05973, EC 2.4.1.132). Catalysed by alpha-1,3/alpha-1,6-mannosyltransferase: 109228734, 109211705.
5) (GlcNAc)2 (Man)2 (PP-Dol)1 => (GlcNAc)2 (Man)3 (PP-Dol)1. GDP-D-mannose + G00004 <=> GDP + G00005 (R06238, EC 2.4.1.257). Catalysed by alpha-1,3/alpha-1,6-mannosyltransferase: 109228734, 109211705.
6) (GlcNAc)2 (Man)3 (PP-Dol)1 => (GlcNAc)2 (Man)4 (PP-Dol)1. G00005 + GDP-D-mannose <=> G10526 + GDP (R06127, EC 2.4.1.131). Catalysed by alpha-1,2-mannosyltransferase: 109223423, 109206540.
7) (GlcNAc)2 (Man)4 (PP-Dol)1 => (GlcNAc)2 (Man)5 (PP-Dol)1. G10526 + GDP-D-mannose <=> G00006 + GDP (R06128, EC 2.4.1.131). Catalysed by alpha-1,2-mannosyltransferase: 109223423, 109206540.
8) (GlcNAc)2 (Man)5 (PP-Dol)1 => (GlcNAc)2 (Man)6 (PP-Dol)1. Dolichyl phosphate D-mannose + G00006 <=> Dolichyl phosphate + G10595 (R06258, EC 2.4.1.258). Catalysed by alpha-1,3-mannosyltransferase: 109232022, 109243184.
9) (GlcNAc)2 (Man)6 (PP-Dol)1 => (GlcNAc)2 (Man)7 (PP-Dol)1. Dolichyl phosphate D-mannose + G10595 <=> Dolichyl phosphate + G10596 (R06259, EC 2.4.1.259). Catalysed by alpha-1,2-mannosyltransferase: 109229180.
10) (GlcNAc)2 (Man)7 (PP-Dol)1 => (GlcNAc)2 (Man)8 (PP-Dol)1. Dolichyl phosphate D-mannose + G10596 <=> Dolichyl phosphate + G10597 (R06260, EC 2.4.1.260). Catalysed by alpha-1,6-mannosyltransferase: 109224565.
11) (GlcNAc)2 (Man)8 (PP-Dol)1 => (GlcNAc)2 (Man)9 (PP-Dol)1. Dolichyl phosphate D-mannose + G10597 <=> Dolichyl phosphate + G00007 (R06261, EC 2.4.1.261). Catalysed by alpha-1,2-mannosyltransferase: 109229180.
12) From the substrate of step 1: Dolichyl phosphate => Dolichyl beta-D-glucosyl phosphate. UDP-glucose + Dolichyl phosphate <=> UDP + Dolichyl beta-D-glucosyl phosphate (R01005, EC 2.4.1.117). Catalysed by dolichyl-phosphate beta-glucosyltransferase: 109240727.
13) Dolichyl beta-D-glucosyl phosphate + (GlcNAc)2 (Man)9 (PP-Dol)1 => (Glc)1 (GlcNAc)2 (Man)9 (PP-Dol)1. Dolichyl D-glucosyl phosphate + G00007 <=> Dolichyl phosphate + G10598 (R06262, EC 2.4.1.267). Catalysed by alpha-1,3-glucosyltransferase: 109244766.
14) (Glc)1 (GlcNAc)2 (Man)9 (PP-Dol)1 => (Glc)2 (GlcNAc)2 (Man)9 (PP-Dol)1. Dolichyl D-glucosyl phosphate + G10598 <=> Dolichyl phosphate + G10599 (R06263, EC 2.4.1.265). Catalysed by alpha-1,3-glucosyltransferase: 109215796.
15) (Glc)2 (GlcNAc)2 (Man)9 (PP-Dol)1 => (Glc)3 (GlcNAc)2 (Man)9 (PP-Dol)1. Dolichyl D-glucosyl phosphate + G10599 <=> Dolichyl phosphate + G00008 (R06264, EC 2.4.1.256). Catalysed by alpha-1,2-glucosyltransferase: 109237223.

N-glycan precursor trimming (module M00073, complete in this genome)
1) (Glc)3 (GlcNAc)2 (Man)9 (Asn)1 => (Glc)2 (GlcNAc)2 (Man)9 (Asn)1. H2O + G00009 <=> beta-D-Glucose + G00171 (R05979, EC 3.2.1.106). Catalysed by mannosyl-oligosaccharide glucosidase: 109244799.
2) (Glc)2 (GlcNAc)2 (Man)9 (Asn)1 => (Glc)1 (GlcNAc)2 (Man)9 (Asn)1. H2O + G00171 <=> D-Glucose + G00010 (R05980, EC 3.2.1.207). Catalysed by mannosyl-oligosaccharide alpha-1,3-glucosidase: 109225845.
3) (Glc)1 (GlcNAc)2 (Man)9 (Asn)1 => (GlcNAc)2 (Man)9 (Asn)1. H2O + G00010 <=> D-Glucose + G00011 (R05981, EC 3.2.1.207). Catalysed by mannosyl-oligosaccharide alpha-1,3-glucosidase: 109225845.
4) (GlcNAc)2 (Man)9 (Asn)1 => (GlcNAc)2 (Man)8 (Asn)1. H2O + G00011 <=> D-Mannose + G10694 (R06722, EC 3.2.1.209). Catalysed by endoplasmic reticulum Man9GlcNAc2 1,2-alpha-mannosidase: 109216453.
5) (GlcNAc)2 (Man)8 (Asn)1 => (GlcNAc)2 (Man)5 (Asn)1. G10694 + 3 H2O <=> G00012 + 3 D-Mannose (R12479, EC 3.2.1.113). Catalysed by mannosyl-oligosaccharide alpha-1,2-mannosidase: 109211092, 109220490.

Further reactions
  (GlcNAc)3 (Man)5 (Asn)1 => (GlcNAc)3 (Man)3 (Asn)1. G00013 + 2 H2O <=> G00014 + 2 alpha-D-Mannose (R05984, EC 3.2.1.114). Catalysed by alpha-mannosidase II: 109205422.
  (GlcNAc)3 (Man)3 (Asn)1 => (GlcNAc)4 (Man)3 (Asn)1. UDP-N-acetyl-D-glucosamine + G00014 <=> UDP + G00015 (R05985, EC 2.4.1.143). Catalysed by alpha-1,6-mannosyl-glycoprotein beta-1,2-N-acetylglucosaminyltransferase: 109220768.
  (GlcNAc)4 (Man)3 (Asn)1 => (GlcNAc)5 (Man)3 (Asn)1. UDP-N-acetyl-D-glucosamine + G00015 <=> UDP + G00019 (R05986, EC 2.4.1.144). Catalysed by beta-1,4-mannosyl-glycoprotein beta-1,4-N-acetylglucosaminyltransferase: 109219177, 109214985, 109243565, 109229656, 109217075.
  (Glc)3 (GlcNAc)2 (Man)9 (PP-Dol)1 + Protein asparagine => Dolichyl diphosphate + (Glc)3 (GlcNAc)2 (Man)9 (Asn)1. Protein asparagine + G00008 <=> Dolichyl diphosphate + G00009 (R05976, EC 2.4.99.18). Catalysed by dolichyl-diphosphooligosaccharide---protein glycosyltransferase: 109232889, 109233414; dolichyl-diphosphooligosaccharide---protein glycosyltransferase subunit 1 (ribophorin I): 109240894, 109205242; dolichyl-diphosphooligosaccharide---protein glycosyltransferase subunit 2 (ribophorin II): 109225484, 109208823; dolichyl-diphosphooligosaccharide---protein glycosyltransferase subunit DAD1/OST2: 109221971, 109212201; dolichyl-diphosphooligosaccharide---protein glycosyltransferase subunit DDOST/WBP1: 109223551, 109229229; dolichyl-diphosphooligosaccharide---protein glycosyltransferase subunit MAGT1/TUSC3: 109222879, 109216065, 109244017; oligosaccharyltransferase complex subunit OSTC: 109211743; transmembrane protein 258: 109216131, 109207871, 109228482.
  Dolichol => Dolichyl phosphate. CTP + Dolichol <=> CDP + Dolichyl phosphate (R01018, EC 2.7.1.108). Catalysed by dolichol kinase: 109237376.
  GDP-mannose + Dolichyl phosphate => Dolichyl phosphate D-mannose. GDP-mannose + Dolichyl phosphate <=> GDP + Dolichyl phosphate D-mannose (R01009, EC 2.4.1.83). Catalysed by dolichol-phosphate mannosyltransferase: 109217716; dolichol phosphate-mannose biosynthesis regulatory protein: 109227237, 109216411; dolichol-phosphate mannosyltransferase subunit 3: 109221179, 109226953.
  (GlcNAc)2 (Man)5 (Asn)1 => (GlcNAc)3 (Man)5 (Asn)1. UDP-N-acetyl-D-glucosamine + G00012 <=> UDP + G00013 (R05983, EC 2.4.1.101). Catalysed by alpha-1,3-mannosyl-glycoprotein beta-1,2-N-acetylglucosaminyltransferase: 109243852.
  Dolichyl diphosphate => Dolichyl phosphate. Dolichyl diphosphate + H2O <=> Dolichyl phosphate + Orthophosphate (R01004, EC 3.6.1.43). Catalysed by dolichyldiphosphatase: 109229596.
  Polyprenol => Dolichol. Dolichol + NADP+ <=> Polyprenol + NADPH + H+ (R12299, EC 1.3.1.94). Catalysed by 3-oxo-5-alpha-steroid 4-dehydrogenase 3 / polyprenol reductase: 109210501.
  ditrans,polycis-Polyprenal => Dolichal. Dolichal + NADP+ <=> ditrans,polycis-Polyprenal + NADPH + H+ (R13444, EC 1.3.1.94). Catalysed by 3-oxo-5-alpha-steroid 4-dehydrogenase 3 / polyprenol reductase: 109210501.

Interactions and regulation (reference wiring, genes placed by orthology)
  Key: -> activation, -| inhibition, => induced expression, =| repressed expression, --- binding, -+- dissociation, ..> indirect effect, -/- lost interaction, ... state change.
  109216453 [MAN1B] is linked to 109211092 [MAN1A_C]/109220490 [MAN1A_C] (relation type not given)
  109211092 [MAN1A_C]/109220490 [MAN1A_C] is linked to 109243852 [MGAT1] (relation type not given)

Modules complete in this genome
  N-glycan precursor biosynthesis (M00055)
  N-glycosylation by oligosaccharyltransferase (M00072)
  N-glycan precursor trimming (M00073)
